Organism: Odobenus rosmarus divergens. Proteins placed by automatic annotation (unreviewed entries).

Sub-pathway: 7,8-dihydroneopterin triphosphate from GTP
Step 1 of 1: GTP cyclohydrolase I (EC 3.5.4.16). Genes: GCH1 (A0A2U3W9F9)
  GTP + H2O = 7,8-dihydroneopterin 3'-triphosphate + formate + H(+) [RHEA:17473]

Pathway: 7,8-dihydroneopterin triphosphate biosynthesis (cofactor biosynthesis) in Odobenus rosmarus divergens.
